One subsystem of EMBL GEMs Anaplasma phagocytophilum str HZ, a genome-scale metabolic model of Anaplasma phagocytophilum str HZ: 9 reactions and 10 genes.
The model file names no subsystems; reactions are grouped by the subsystem or pathway that their identifiers have in BiGG, VMH, KEGG or MetaCyc, so a group may be only a fragment of its pathway.

reaction | equation | compartment | EC | gene rule | PMID
Cysteine synthase  Thiosulfate | O-Acetyl-L-serine + Reduced thioredoxin + Thiosulfate <-> Acetate + L-Cysteine + H+ + Sulfite + Oxidized thioredoxin | cytosol | 2.5.1.47, 2.5.1.49, 4.2.99.8 | - | -
Cysteine desulfurase | L-Cysteine -> L-Alanine + Sulfur | cytosol | - | WP_011450777.1 | -
Alanyl aminopeptidase (cys-gly) | Cys-Gly + H2O -> L-Cysteine + Glycine | cytosol | 3.4.13.18 | WP_011450777.1 or WP_044104175.1 | -
Sulfate adenyltransferase | ATP + GTP + H2O + Sulfate -> Adenosine 5'-phosphosulfate + GDP + Phosphate + Diphosphate | cytosol | 2.7.7.4 | WP_011450413.1 | -
Adenylyl-sulfate kinase | Adenosine 5'-phosphosulfate + ATP -> ADP + H+ + 3'-Phosphoadenylyl sulfate | cytosol | 2.7.1.25 | WP_011451166.1 | -
Phosphoadenylyl-sulfate reductase (thioredoxin) | 3'-Phosphoadenylyl sulfate + Reduced thioredoxin -> 2 H+ + Adenosine 3',5'-bisphosphate + Sulfite + Oxidized thioredoxin | cytosol | 1.8.4.8 | WP_011450237.1 | -
3',5'-bisphosphate nucleotidase | H2O + Adenosine 3',5'-bisphosphate -> AMP + Phosphate | cytosol | 3.1.3.7 | WP_020848895.1 | -
Phosphoadenylyl-sulfate reductase (glutaredoxin) | Glutaredoxin (reduced) + 3'-Phosphoadenylyl sulfate -> Glutaredoxin (oxidized) + 2 H+ + Adenosine 3',5'-bisphosphate + Sulfite | cytosol | 1.8.4.8 | WP_011450290.1 or WP_011451209.1 | -
O-acetyl-L-serine sulfhydrylase | O-Acetyl-L-serine + Thiosulfate -> Acetate + S-Sulfo-L-cysteine | cytosol | 2.5.1.47 | WP_011450223.1 or WP_011451135.1 | -

Subsystem: Cysteine Metabolism